# Medtr1g052470 targets

Organism: Medicago truncatula
Source: PlantRegMap
Method: promoter scan with the factor's binding motif, no further support

Genes with the motif in their promoter (1001):
Medtr0006s0230, Medtr0011s0260, Medtr0014s0220, Medtr0019s0320, Medtr0026s0180, Medtr0028s0090, Medtr0036s0260, Medtr0038s0030, Medtr0038s0110, Medtr0058s0140, Medtr0069s0040, Medtr0078s0050, Medtr0079s0070, Medtr0090s0020, Medtr0122s0040, Medtr0125s0040, Medtr0133s0020, Medtr0133s0030, Medtr0134s0040, Medtr0138s0010, Medtr0163s0020, Medtr0177s0060, Medtr0246s0050, Medtr0256s0050, Medtr0306s0050,
Medtr0321s0030, Medtr0336s0070, Medtr0374s0050, Medtr0381s0030, Medtr0413s0050, Medtr0418s0050, Medtr0467s0020, Medtr0503s0010, Medtr0563s0020, Medtr0611s0030, Medtr0681s0010, Medtr0722s0010, Medtr0792s0030, Medtr0812s0020, Medtr0968s0020, Medtr1008s0010, Medtr1024s0010, Medtr1325s0010, Medtr1347s0010, Medtr1498s0010, Medtr1503s0010, Medtr1591s0010, Medtr1592s0010, Medtr1735s0010, Medtr1784s0010,
Medtr1978s0010, Medtr1g008070, Medtr1g008400, Medtr1g010250, Medtr1g013030, Medtr1g013150, Medtr1g013820, Medtr1g014240, Medtr1g015140, Medtr1g015940, Medtr1g015980, Medtr1g016000, Medtr1g016870, Medtr1g017170, Medtr1g018910, Medtr1g019080, Medtr1g020980, Medtr1g021925, Medtr1g022050, Medtr1g022280, Medtr1g023210, Medtr1g023810, Medtr1g024065, Medtr1g025420, Medtr1g026340,
Medtr1g026420, Medtr1g026460, Medtr1g026680, Medtr1g026720, Medtr1g027320, Medtr1g027650, Medtr1g027680, Medtr1g028490, Medtr1g028570, Medtr1g028970, Medtr1g029450, Medtr1g030230, Medtr1g030820, Medtr1g031310, Medtr1g031385, Medtr1g032470, Medtr1g034260, Medtr1g035710, Medtr1g036440, Medtr1g036570, Medtr1g036750, Medtr1g037740, Medtr1g038340, Medtr1g038820, Medtr1g040905,
Medtr1g041040, Medtr1g041050, Medtr1g045100, Medtr1g045340, Medtr1g045920, Medtr1g047060, Medtr1g047620, Medtr1g047970, Medtr1g048460, Medtr1g049140, Medtr1g051245, Medtr1g052030, Medtr1g052730, Medtr1g054450, Medtr1g054550, Medtr1g054710, Medtr1g054940, Medtr1g055365, Medtr1g057400, Medtr1g057550, Medtr1g057900, Medtr1g058490, Medtr1g060010, Medtr1g061270, Medtr1g062190,
Medtr1g062430, Medtr1g062650, Medtr1g062950, Medtr1g063310, Medtr1g063970, Medtr1g064280, Medtr1g064650, Medtr1g066630, Medtr1g066970, Medtr1g069950, Medtr1g070180, Medtr1g070860, Medtr1g073500, Medtr1g075280, Medtr1g075865, Medtr1g076890, Medtr1g077100, Medtr1g079440, Medtr1g079470, Medtr1g079850, Medtr1g080300, Medtr1g080410, Medtr1g083690, Medtr1g085350, Medtr1g085730,
Medtr1g086650, Medtr1g087870, Medtr1g087900, Medtr1g088620, Medtr1g090807, Medtr1g090870, Medtr1g090997, Medtr1g093110, Medtr1g093120, Medtr1g094025, Medtr1g094930, Medtr1g096310, Medtr1g100150, Medtr1g100300, Medtr1g102365, Medtr1g103470, Medtr1g104970, Medtr1g105575, Medtr1g105585, Medtr1g105685, Medtr1g105730, Medtr1g105905, Medtr1g105910, Medtr1g107515, Medtr1g108305,
Medtr1g108810, Medtr1g108830, Medtr1g109400, Medtr1g110130, Medtr1g110550, Medtr1g111510, Medtr1g112300, Medtr1g112460, Medtr1g113810, Medtr1g114050, Medtr1g115130, Medtr1g115230, Medtr1g115370, Medtr1g116030, Medtr2g006150, Medtr2g007790, Medtr2g008990, Medtr2g009270, Medtr2g009340, Medtr2g011230, Medtr2g011450, Medtr2g011660, Medtr2g013890, Medtr2g014210, Medtr2g014220,
Medtr2g015580, Medtr2g015820, Medtr2g018650, Medtr2g018660, Medtr2g020270, Medtr2g020890, Medtr2g020940, Medtr2g022710, Medtr2g023510, Medtr2g025977, Medtr2g027390, Medtr2g028610, Medtr2g030510, Medtr2g032580, Medtr2g032740, Medtr2g034550, Medtr2g034960, Medtr2g036460, Medtr2g036480, Medtr2g037160, Medtr2g037235, Medtr2g038605, Medtr2g039120, Medtr2g039760, Medtr2g043220,
Medtr2g045090, Medtr2g048340, Medtr2g048470, Medtr2g048475, Medtr2g048480, Medtr2g049175, Medtr2g049845, Medtr2g055540, Medtr2g060475, Medtr2g062980, Medtr2g064035, Medtr2g064405, Medtr2g064930, Medtr2g069310, Medtr2g069463, Medtr2g070380, Medtr2g072110, Medtr2g072800, Medtr2g072810, Medtr2g073150, Medtr2g073190, Medtr2g073650, Medtr2g076093, Medtr2g076890, Medtr2g079030,
Medtr2g081655, Medtr2g084220, Medtr2g084245, Medtr2g085005, Medtr2g085135, Medtr2g086190, Medtr2g086730, Medtr2g086880, Medtr2g088655, Medtr2g088980, Medtr2g089530, Medtr2g090350, Medtr2g090385, Medtr2g093130, Medtr2g093230, Medtr2g095180, Medtr2g095970, Medtr2g098540, Medtr2g099140, Medtr2g099560, Medtr2g100000, Medtr2g101090, Medtr2g101640, Medtr2g104180, Medtr2g105120,
Medtr2g435590, Medtr2g436750, Medtr2g437210, Medtr2g437370, Medtr2g437490, Medtr2g438440, Medtr2g449670, Medtr2g449780, Medtr2g450060, Medtr2g461400, Medtr2g461870, Medtr2g481160, Medtr3g005107, Medtr3g005210, Medtr3g005430, Medtr3g009560, Medtr3g009940, Medtr3g010283, Medtr3g010970, Medtr3g010980, Medtr3g013790, Medtr3g016055, Medtr3g019150, Medtr3g019340, Medtr3g019500,
Medtr3g020560, Medtr3g022000, Medtr3g022300, Medtr3g022790, Medtr3g022930, Medtr3g023030, Medtr3g023050, Medtr3g023490, Medtr3g023900, Medtr3g024040, Medtr3g024120, Medtr3g027580, Medtr3g028590, Medtr3g032150, Medtr3g035335, Medtr3g041640, Medtr3g045040, Medtr3g046350, Medtr3g046830, Medtr3g047635, Medtr3g048330, Medtr3g048870, Medtr3g050340, Medtr3g051310, Medtr3g052520,
Medtr3g055250, Medtr3g055430, Medtr3g055720, Medtr3g056380, Medtr3g056460, Medtr3g056510, Medtr3g056695, Medtr3g058790, Medtr3g060260, Medtr3g060280, Medtr3g061060, Medtr3g061320, Medtr3g061850, Medtr3g062298, Medtr3g064030, Medtr3g064580, Medtr3g065050, Medtr3g067825, Medtr3g069337, Medtr3g069690, Medtr3g069753, Medtr3g070860, Medtr3g071760, Medtr3g072555, Medtr3g075040,
Medtr3g076870, Medtr3g077730, Medtr3g079420, Medtr3g079860, Medtr3g080280, Medtr3g080830, Medtr3g080890, Medtr3g080900, Medtr3g081220, Medtr3g082780, Medtr3g083180, Medtr3g083300, Medtr3g083810, Medtr3g084660, Medtr3g084690, Medtr3g084700, Medtr3g084720, Medtr3g085620, Medtr3g086070, Medtr3g086760, Medtr3g087350, Medtr3g088800, Medtr3g088975, Medtr3g088985, Medtr3g089025,
Medtr3g090110, Medtr3g091380, Medtr3g091920, Medtr3g092020, Medtr3g093160, Medtr3g094630, Medtr3g095380, Medtr3g096220, Medtr3g096270, Medtr3g096970, Medtr3g098390, Medtr3g098460, Medtr3g098490, Medtr3g098530, Medtr3g098730, Medtr3g098930, Medtr3g099070, Medtr3g101140, Medtr3g101480, Medtr3g102310, Medtr3g105650, Medtr3g107740, Medtr3g107755, Medtr3g108970, Medtr3g109050,
Medtr3g110022, Medtr3g110048, Medtr3g110430, Medtr3g111105, Medtr3g114960, Medtr3g115120, Medtr3g116500, Medtr3g117750, Medtr3g408360, Medtr3g408430, Medtr3g434790, Medtr3g435570, Medtr3g435850, Medtr3g436830, Medtr3g436860, Medtr3g437860, Medtr3g448370, Medtr3g448380, Medtr3g448510, Medtr3g449460, Medtr3g450920, Medtr3g451330, Medtr3g451890, Medtr3g452140, Medtr3g462900,
Medtr3g466220, Medtr3g466420, Medtr3g466670, Medtr3g467070, Medtr3g467270, Medtr3g467310, Medtr3g467470, Medtr3g498795, Medtr4g007300, Medtr4g008150, Medtr4g008480, Medtr4g009420, Medtr4g009520, Medtr4g011270, Medtr4g012460, Medtr4g014530, Medtr4g016455, Medtr4g019540, Medtr4g019550, Medtr4g021125, Medtr4g022460, Medtr4g024370, Medtr4g029730, Medtr4g030170, Medtr4g030910,
Medtr4g033500, Medtr4g033680, Medtr4g037380, Medtr4g037515, Medtr4g038440, Medtr4g040310, Medtr4g040530, Medtr4g045720, Medtr4g045743, Medtr4g045870, Medtr4g048240, Medtr4g048250, Medtr4g048580, Medtr4g049910, Medtr4g051000, Medtr4g053120, Medtr4g053520, Medtr4g055630, Medtr4g056280, Medtr4g056360, Medtr4g056380, Medtr4g057555, Medtr4g057730, Medtr4g057775, Medtr4g060430,
Medtr4g061140, Medtr4g061405, Medtr4g061690, Medtr4g061833, Medtr4g062190, Medtr4g064730, Medtr4g064917, Medtr4g065040, Medtr4g067250, Medtr4g068780, Medtr4g069260, Medtr4g069500, Medtr4g070245, Medtr4g070530, Medtr4g072300, Medtr4g072460, Medtr4g072480, Medtr4g072490, Medtr4g072620, Medtr4g072630, Medtr4g072670, Medtr4g072680, Medtr4g074995, Medtr4g075580, Medtr4g077280,
Medtr4g078180, Medtr4g078860, Medtr4g079150, Medtr4g079585, Medtr4g081330, Medtr4g082640, Medtr4g083510, Medtr4g086400, Medtr4g086600, Medtr4g088205, Medtr4g088660, Medtr4g089055, Medtr4g089190, Medtr4g091420, Medtr4g091730, Medtr4g091780, Medtr4g093510, Medtr4g094000, Medtr4g094250, Medtr4g094528, Medtr4g094540, Medtr4g094595, Medtr4g094745, Medtr4g094942, Medtr4g095055,
Medtr4g095450, Medtr4g096800, Medtr4g098900, Medtr4g099050, Medtr4g099390, Medtr4g101170, Medtr4g101860, Medtr4g101880, Medtr4g104230, Medtr4g105020, Medtr4g107040, Medtr4g107170, Medtr4g107400, Medtr4g107830, Medtr4g109220, Medtr4g112520, Medtr4g112600, Medtr4g113300, Medtr4g115020, Medtr4g116160, Medtr4g116790, Medtr4g117250, Medtr4g117800, Medtr4g117850, Medtr4g117890,
Medtr4g118430, Medtr4g119160, Medtr4g119410, Medtr4g119570, Medtr4g121570, Medtr4g122510, Medtr4g124880, Medtr4g125080, Medtr4g125410, Medtr4g125620, Medtr4g125710, Medtr4g125720, Medtr4g126760, Medtr4g128280, Medtr4g128570, Medtr4g130350, Medtr4g130630, Medtr4g131780, Medtr4g131890, Medtr4g132010, Medtr4g133970, Medtr4g478250, Medtr5g004930, Medtr5g005230, Medtr5g006750,
Medtr5g006815, Medtr5g007040, Medtr5g007230, Medtr5g008040, Medtr5g010090, Medtr5g010930, Medtr5g011800, Medtr5g012450, Medtr5g013130, Medtr5g013530, Medtr5g013730, Medtr5g014230, Medtr5g014370, Medtr5g014380, Medtr5g014860, Medtr5g015090, Medtr5g015530, Medtr5g016770, Medtr5g017600, Medtr5g018050, Medtr5g018760, Medtr5g019370, Medtr5g020250, Medtr5g020830, Medtr5g022270,
Medtr5g022830, Medtr5g023480, Medtr5g023730, Medtr5g024640, Medtr5g024650, Medtr5g025570, Medtr5g025940, Medtr5g025950, Medtr5g026535, Medtr5g026610, Medtr5g027263, Medtr5g028030, Medtr5g028290, Medtr5g028630, Medtr5g029480, Medtr5g030150, Medtr5g030690, Medtr5g030740, Medtr5g031000, Medtr5g031160, Medtr5g032190, Medtr5g036210, Medtr5g036290, Medtr5g036360, Medtr5g036520,
Medtr5g037570, Medtr5g037700, Medtr5g038870, Medtr5g041190, Medtr5g043550, Medtr5g044170, Medtr5g044920, Medtr5g046290, Medtr5g046300, Medtr5g048050, Medtr5g048600, Medtr5g048620, Medtr5g052200, Medtr5g053250, Medtr5g054680, Medtr5g054950, Medtr5g054960, Medtr5g055480, Medtr5g057185, Medtr5g058920, Medtr5g059140, Medtr5g060570, Medtr5g062190, Medtr5g062340, Medtr5g064240,
Medtr5g064590, Medtr5g065510, Medtr5g066800, Medtr5g066850, Medtr5g068580, Medtr5g069295, Medtr5g069350, Medtr5g070445, Medtr5g070470, Medtr5g070490, Medtr5g071310, Medtr5g071380, Medtr5g071570, Medtr5g071805, Medtr5g071850, Medtr5g072140, Medtr5g072340, Medtr5g073200, Medtr5g073240, Medtr5g073340, Medtr5g073620, Medtr5g077710, Medtr5g077770, Medtr5g078710, Medtr5g079760,
Medtr5g079840, Medtr5g080710, Medtr5g081980, Medtr5g085360, Medtr5g085910, Medtr5g086455, Medtr5g087165, Medtr5g087360, Medtr5g087730, Medtr5g088740, Medtr5g089130, Medtr5g091950, Medtr5g092340, Medtr5g093430, Medtr5g095240, Medtr5g096700, Medtr5g097710, Medtr5g098005, Medtr5g099160, Medtr5g423950, Medtr5g429560, Medtr5g464810, Medtr6g005250, Medtr6g005350, Medtr6g005550,
Medtr6g006300, Medtr6g007510, Medtr6g007520, Medtr6g007540, Medtr6g008045, Medtr6g008650, Medtr6g008670, Medtr6g011790, Medtr6g012710, Medtr6g012780, Medtr6g013435, Medtr6g013640, Medtr6g014020, Medtr6g015420, Medtr6g016000, Medtr6g021910, Medtr6g022260, Medtr6g022270, Medtr6g024030, Medtr6g024120, Medtr6g029330, Medtr6g033100, Medtr6g033260, Medtr6g034470, Medtr6g034485,
Medtr6g034960, Medtr6g036740, Medtr6g037120, Medtr6g039210, Medtr6g041990, Medtr6g046130, Medtr6g046620, Medtr6g046685, Medtr6g048290, Medtr6g053980, Medtr6g055157, Medtr6g059610, Medtr6g061150, Medtr6g065700, Medtr6g065930, Medtr6g066090, Medtr6g066280, Medtr6g069105, Medtr6g071340, Medtr6g071945, Medtr6g072320, Medtr6g074905, Medtr6g075150, Medtr6g075440, Medtr6g075690,
Medtr6g081060, Medtr6g081940, Medtr6g082020, Medtr6g083860, Medtr6g086495, Medtr6g086905, Medtr6g089800, Medtr6g090230, Medtr6g090605, Medtr6g092780, Medtr6g092790, Medtr6g445300, Medtr6g464160, Medtr6g464680, Medtr6g465830, Medtr6g471170, Medtr6g471360, Medtr6g471850, Medtr6g472360, Medtr6g478690, Medtr6g486280, Medtr7g009065, Medtr7g009520, Medtr7g012210, Medtr7g012790,
Medtr7g012860, Medtr7g014250, Medtr7g016080, Medtr7g016358, Medtr7g016385, Medtr7g017620, Medtr7g021000, Medtr7g022670, Medtr7g022810, Medtr7g023770, Medtr7g024730, Medtr7g024750, Medtr7g024760, Medtr7g025750, Medtr7g028650, Medtr7g034260, Medtr7g037430, Medtr7g039300, Medtr7g045450, Medtr7g051910, Medtr7g052605, Medtr7g056773, Medtr7g057420, Medtr7g058840, Medtr7g060020,
Medtr7g061155, Medtr7g062220, Medtr7g063890, Medtr7g064170, Medtr7g065780, Medtr7g065785, Medtr7g065910, Medtr7g066430, Medtr7g067950, Medtr7g068330, Medtr7g068500, Medtr7g068650, Medtr7g069800, Medtr7g069820, Medtr7g070050, Medtr7g070860, Medtr7g072540, Medtr7g072875, Medtr7g074820, Medtr7g076045, Medtr7g076600, Medtr7g077600, Medtr7g078050, Medtr7g079080, Medtr7g080113,
Medtr7g080117, Medtr7g080123, Medtr7g080180, Medtr7g081250, Medtr7g081685, Medtr7g081840, Medtr7g083640, Medtr7g084100, Medtr7g085020, Medtr7g085610, Medtr7g086320, Medtr7g086720, Medtr7g090120, Medtr7g090470, Medtr7g091010, Medtr7g092540, Medtr7g092650, Medtr7g092740, Medtr7g093280, Medtr7g093360, Medtr7g093550, Medtr7g093820, Medtr7g093850, Medtr7g093860, Medtr7g095890,
Medtr7g096060, Medtr7g098090, Medtr7g098180, Medtr7g098190, Medtr7g100490, Medtr7g101395, Medtr7g102790, Medtr7g105030, Medtr7g106160, Medtr7g106710, Medtr7g106820, Medtr7g107500, Medtr7g108440, Medtr7g108480, Medtr7g108500, Medtr7g108845, Medtr7g108855, Medtr7g109130, Medtr7g109290, Medtr7g109740, Medtr7g109810, Medtr7g111290, Medtr7g111295, Medtr7g111830, Medtr7g112900,
Medtr7g114450, Medtr7g114670, Medtr7g117160, Medtr7g117375, Medtr7g407040, Medtr7g451000, Medtr7g451610, Medtr7g451680, Medtr7g451700, Medtr7g498290, Medtr8g005225, Medtr8g005750, Medtr8g009890, Medtr8g009970, Medtr8g010230, Medtr8g011650, Medtr8g011850, Medtr8g012460, Medtr8g013740, Medtr8g014075, Medtr8g015270, Medtr8g015420, Medtr8g017090, Medtr8g018030, Medtr8g018370,
Medtr8g018750, Medtr8g021030, Medtr8g021380, Medtr8g023000, Medtr8g023390, Medtr8g024030, Medtr8g028120, Medtr8g028285, Medtr8g028410, Medtr8g028560, Medtr8g032230, Medtr8g035960, Medtr8g036185, Medtr8g037235, Medtr8g037285, Medtr8g037800, Medtr8g037880, Medtr8g038590, Medtr8g039070, Medtr8g039190, Medtr8g039800, Medtr8g039820, Medtr8g040820, Medtr8g042170, Medtr8g042640,
Medtr8g047050, Medtr8g051640, Medtr8g052030, Medtr8g057880, Medtr8g058625, Medtr8g058740, Medtr8g059150, Medtr8g059190, Medtr8g059200, Medtr8g059210, Medtr8g061010, Medtr8g062110, Medtr8g063690, Medtr8g063840, Medtr8g066190, Medtr8g067530, Medtr8g068220, Medtr8g069230, Medtr8g069250, Medtr8g069330, Medtr8g069575, Medtr8g069850, Medtr8g070010, Medtr8g070520, Medtr8g070880,
Medtr8g071090, Medtr8g073210, Medtr8g073570, Medtr8g073710, Medtr8g074420, Medtr8g075780, Medtr8g076290, Medtr8g076320, Medtr8g076910, Medtr8g078970, Medtr8g080260, Medtr8g080570, Medtr8g080830, Medtr8g081130, Medtr8g081640, Medtr8g087610, Medtr8g087970, Medtr8g088230, Medtr8g088860, Medtr8g089345, Medtr8g089360, Medtr8g090235, Medtr8g091310, Medtr8g091680, Medtr8g092640,
Medtr8g092930, Medtr8g093080, Medtr8g093090, Medtr8g093560, Medtr8g096540, Medtr8g098445, Medtr8g098755, Medtr8g098995, Medtr8g102400, Medtr8g103850, Medtr8g104110, Medtr8g106550, Medtr8g106580, Medtr8g461110, Medtr8g461980, Medtr8g462020, Medtr8g464520, Medtr8g465360, Medtr8g465410, Medtr8g465580, Medtr8g466490, Medtr8g466770, Medtr8g468460, Medtr8g469670, Medtr8g470380,
Medtr8g471160
